HERC5: predicted functional interactions
Reactome functional interaction network. Organism: Homo sapiens.

HERC5 has a predicted functional interaction (classifier score) with OASL (0.90).